MapMan bin: RNA processing > RNA modification > tRNA methylation > TRM11-TRM112 tRNA guanosine-methyltransferase complex > component TRM11
Species: Gossypium hirsutum
Database: MapMan bin assignment (PLAZA 5.0)
Identifier: 16.5.7.5.1
Parent bin: RNA processing > RNA modification > tRNA methylation > TRM11-TRM112 tRNA guanosine-methyltransferase complex

Genes assigned to this bin (4):
- Gohir.A01G012300
- Gohir.A13G061500
- Gohir.D01G013500
- Gohir.D13G060400
